One subsystem of EMBL GEMs Geobacter metallireducens GS 15, a genome-scale metabolic model of Geobacter metallireducens GS 15: 10 reactions and 24 genes.
The model file names no subsystems; reactions are grouped by the subsystem or pathway that their identifiers have in BiGG, VMH, KEGG or MetaCyc, so a group may be only a fragment of its pathway.

- FAD + Glycerol 3-phosphate -> Dihydroxyacetone phosphate + FADH2 in the cytosol. Glycerol-3-phosphate dehydrogenase (FAD) (EC 1.1.99.5), encoded by WP_004511387.1.
- H+ + NADPH + Succinic semialdehyde <-> Gamma-hydroxybutyrate + NADP+ in the cytosol. Gamma-hydroxybutyrate dehydrogenase (NADPH) (EC 1.1.1.-, 1.1.1.), encoded by WP_004514324.1.
- Gamma-hydroxybutyrate + Succinyl-CoA <-> Succinate + 4-Hydroxybutanoyl-CoA in the cytosol. 3-oxoacid CoA-transferase (Succinyl-CoA: 4-hydroxybutanoate), encoded by WP_004512518.1 or WP_004512528.1 or WP_004514049.1.
- Menaquinone 8 [cytosol] + Succinate [cytosol] + 2 H+ [periplasm] -> Fumarate [cytosol] + 2 H+ [cytosol] + Menaquinol 8 [cytosol]. Fumarate reductase / succinate dehydrogenase (irreversible) (periplasmic, membrane potential dissipating), encoded by (WP_004512504.1 and WP_004512505.1 and WP_011366047.1) or (WP_004514020.1 and WP_004514021.1 and WP_004514022.1).
- Butanoyl-CoA <-> Isobutyryl-CoA in the cytosol. Isobutyryl-CoA mutase (EC 5.4.99.13), encoded by (WP_004511491.1 and WP_004512689.1) or (WP_011365964.1 and WP_011365965.1).
- 2-Oxoglutarate + CoA + Ferredoxin (oxidized form 4:2) -> CO2 + H+ + Succinyl-CoA + Ferredoxin (reduced form 4:2) in the cytosol. 2-ketoglutarate ferredoxin oxidoreductase, encoded by WP_004513144.1 and WP_004513145.1 and WP_004513146.1 and WP_004513147.1.
- Acetoacetate + Succinyl-CoA -> Acetoacetyl-CoA + Succinate in the cytosol. 3-oxoacid CoA-transferase (Succinyl-CoA: acetoacetate) (EC 2.8.3.5), encoded by WP_004512518.1 or WP_004512528.1 or WP_004514049.1 or (WP_004512520.1 and WP_004512521.1).
- CoA + Pyruvate + Ferredoxin (oxidized form 4:2) -> Acetyl-CoA + CO2 + H+ + Ferredoxin (reduced form 4:2) in the cytosol. Pyruvate synthase, encoded by WP_004514226.1.
- ATP + Phosphate + Pyruvate -> AMP + H+ + Phosphoenolpyruvate + Diphosphate in the cytosol. Pyruvate,phosphate dikinase. (EC 2.7.9.1), encoded by WP_004512876.1.
- Vinylacetyl-CoA <-> Crotonoyl-CoA in the cytosol. Vinylacetyl-CoA Delta-isomerase (EC 5.3.3.3), encoded by WP_011365971.1.

Genes: WP_004512504.1, WP_004512505.1, WP_011366047.1, WP_004514020.1, WP_004514021.1, WP_004514022.1, WP_004511387.1, WP_004514324.1, WP_004511491.1, WP_004512689.1, WP_011365964.1, WP_011365965.1, WP_004512518.1, WP_004512528.1, WP_004514049.1, WP_004512520.1, WP_004512521.1, WP_004513144.1, WP_004513145.1, WP_004513146.1, WP_004513147.1, WP_004514226.1, WP_004512876.1, WP_011365971.1

Subsystem: Central Metabolism